A KEGG organism pathway
Organism: Stenotrophomonas indicatrix (Prokaryotes > Bacteria > other Gammaproteobacteria > Stenotrophomonas)
Derived from the reference map by orthology, which does not show that the pathway is active here.

Reactions
* 3-Hydroxy-3-(4-methylpent-3-en-1-yl)glutaryl-CoA => 7-Methyl-3-oxo-6-octenoyl-CoA. 3-Hydroxy-3-(4-methylpent-3-en-1-yl)glutaryl-CoA <=> 7-Methyl-3-oxo-6-octenoyl-CoA + Acetate (R08090, EC 4.1.3.4). Catalysed by hydroxymethylglutaryl-CoA lyase: liuE (DAIF1_19730).
* 7-Methyl-3-oxo-6-octenoyl-CoA => 5-Methylhex-4-enoyl-CoA. 7-Methyl-3-oxo-6-octenoyl-CoA + CoA <=> 5-Methylhex-4-enoyl-CoA + Acetyl-CoA (R08091, EC 2.3.1.16). Catalysed by acetyl-CoA acyltransferase: fadA (DAIF1_18230).
* (2E)-5-Methylhexa-2,4-dienoyl-CoA => 3-Hydroxy-5-methylhex-4-enoyl-CoA. (2E)-5-Methylhexa-2,4-dienoyl-CoA + H2O <=> 3-Hydroxy-5-methylhex-4-enoyl-CoA (R08093, EC 4.2.1.17). Catalysed by 3-hydroxyacyl-CoA dehydrogenase / enoyl-CoA hydratase / 3-hydroxybutyryl-CoA epimerase: fadJ (DAIF1_31050).
* 3-Hydroxy-5-methylhex-4-enoyl-CoA => 5-Methyl-3-oxo-4-hexenoyl-CoA. 3-Hydroxy-5-methylhex-4-enoyl-CoA + NAD+ <=> 5-Methyl-3-oxo-4-hexenoyl-CoA + NADH + H+ (R08094, EC 1.1.1.35). Catalysed by 3-hydroxyacyl-CoA dehydrogenase / enoyl-CoA hydratase / 3-hydroxybutyryl-CoA epimerase: fadJ.
* 5-Methyl-3-oxo-4-hexenoyl-CoA => 3-Methylcrotonyl-CoA. 5-Methyl-3-oxo-4-hexenoyl-CoA + CoA <=> 3-Methylcrotonyl-CoA + Acetyl-CoA (R08095, EC 2.3.1.16). Catalysed by acetyl-CoA acyltransferase: fadA.
* cis-2-Methyl-5-isopropylhexa-2,5-dienoyl-CoA => 3-Hydroxy-2,6-dimethyl-5-methylene-heptanoyl-CoA. cis-2-Methyl-5-isopropylhexa-2,5-dienoyl-CoA + H2O <=> 3-Hydroxy-2,6-dimethyl-5-methylene-heptanoyl-CoA (R06411, EC 4.2.1.17). Catalysed by 3-hydroxyacyl-CoA dehydrogenase / enoyl-CoA hydratase / 3-hydroxybutyryl-CoA epimerase: fadJ.
* trans-2-Methyl-5-isopropylhexa-2,5-dienoyl-CoA => 3-Hydroxy-2,6-dimethyl-5-methylene-heptanoyl-CoA. trans-2-Methyl-5-isopropylhexa-2,5-dienoyl-CoA + H2O <=> 3-Hydroxy-2,6-dimethyl-5-methylene-heptanoyl-CoA (R06412, EC 4.2.1.17). Catalysed by 3-hydroxyacyl-CoA dehydrogenase / enoyl-CoA hydratase / 3-hydroxybutyryl-CoA epimerase: fadJ.
* Links (R)-(+)-Citronellal and Citronellate. (R)-(+)-Citronellal + NAD+ + H2O <=> Citronellate + NADH + H+ (R08087, EC 1.2.1.-). Catalysed by citronellol/citronellal dehydrogenase: hcaB_3 (DAIF1_34140).
* Links (S)-(-)-Citronellal and Citronellate. (S)-(-)-Citronellal + NAD+ + H2O <=> Citronellate + NADH + H+ (R08096, EC 1.2.1.-). Catalysed by citronellol/citronellal dehydrogenase: hcaB_3.
* Links beta-Citronellol and (R)-(+)-Citronellal. beta-Citronellol + NAD+ <=> (R)-(+)-Citronellal + NADH + H+ (R10125, EC 1.1.1.-). Catalysed by citronellol/citronellal dehydrogenase: hcaB_3.
* Links (-)-Citronellol and (S)-(-)-Citronellal. (-)-Citronellol + NAD+ <=> (S)-(-)-Citronellal + NADH + H+ (R10126, EC 1.1.1.-). Catalysed by citronellol/citronellal dehydrogenase: hcaB_3.

Name of this pathway: Pinene, camphor and geraniol degradation - Stenotrophomonas indicatrix
KEGG pathway sinc00907
Class: Metabolism > Metabolism of terpenoids and polyketides
